# Peptidoglycan biosynthesis - Candidatus Chazhemtobacterium aquaticus
KEGG pathway caqa00550
Organism: Candidatus Chazhemtobacterium aquaticus (Prokaryotes > Bacteria > Bacteria incertae sedis > Chazhemtobacterium)
Projected from a reference pathway through KEGG orthologs, so not all of it need apply to this organism.
Only part of this genome's gene assignments is listed here.
Class: Metabolism > Glycan biosynthesis and metabolism

Peptidoglycan is a macromolecule made of long aminosugar strands cross-linked by short peptides. It forms the cell wall in bacteria surrounding the cytoplasmic membrane. The glycan strands are typically comprised of repeating N-acetylglucosamine (GlcNAc) and N-acetylmuramic acid (MurNAc) disaccharides. Each MurNAc is linked to a peptide of three to five amino acid residues. Disaccharide subunits are first assembled on the cytoplasmic side of the bacterial membrane on a polyisoprenoid anchor (lipid I and II). Polymerization of disaccharide subunits by transglycosylases and cross-linking of glycan strands by transpeptidases occur on the other side of the membrane. Bacterial cell wall biosynthesis inhibitors form a major class of antibiotics.

Reactions:
* UDP-N-acetyl-alpha-D-glucosamine => UDP-N-acetyl-3-(1-carboxyvinyl)-D-glucosamine. Phosphoenolpyruvate + UDP-N-acetyl-alpha-D-glucosamine <=> UDP-N-acetyl-3-(1-carboxyvinyl)-D-glucosamine + Orthophosphate (R00660, EC 2.5.1.7). Catalysed by UDP-N-acetylglucosamine 1-carboxyvinyltransferase: MICH65_0696.
* di-trans,poly-cis-Undecaprenol => di-trans,poly-cis-Undecaprenyl phosphate. ATP + di-trans,poly-cis-Undecaprenol <=> ADP + di-trans,poly-cis-Undecaprenyl phosphate (R05626, EC 2.7.1.66). Catalysed by undecaprenol kinase: MICH65_0558.

Other genes on the map:
* MICH65_0666: Membrane carboxypeptidase (penicillin-binding protein) MrcB [K05366; EC 2.4.99.28, 3.4.16.4]
